Galactose metabolism in Puma concolor

Class: Carbohydrate metabolism. Proteins placed by automatic annotation (unreviewed entries).

Member: aldose 1-epimerase (EC 5.1.3.3). Genes: GALM (A0A6P6I4Q8)
  alpha-D-glucose = beta-D-glucose [RHEA:10264]
  alpha-D-galactose = beta-D-galactose [RHEA:28675]
Member: UDP-glucose--hexose-1-phosphate uridylyltransferase (EC 2.7.7.12). Genes: GALT (A0A6P6IAB0)
  alpha-D-galactose 1-phosphate + UDP-alpha-D-glucose = alpha-D-glucose 1-phosphate + UDP-alpha-D-galactose [RHEA:13989]
